One subsystem of EMBL GEMs Thermotoga caldifontis AZM44c09, a genome-scale metabolic model of Thermotoga caldifontis AZM44c09: 6 reactions and 1 gene.
The model file names no subsystems; reactions are grouped by the subsystem or pathway that their identifiers have in BiGG, VMH, KEGG or MetaCyc, so a group may be only a fragment of its pathway.

1. Benzoylsuccinyl-CoA thiolase
   CoA + 4 H+ + O-Succinylbenzoyl-CoA ⇌ Succinyl-CoA + Benzoyl-CoA  (cytosol)

2. Succinyl:benzoate CoA transferase
   4 H+ + Succinyl-CoA + Benzoate ⇌ Succinate + Benzoyl-CoA  (cytosol)

3. Benzaldehyde dehydrogenase, EC 1.2.1.29
   H2O + NAD+ + Benzaldehyde → 2 H+ + NADH + Benzoate  (cytosol)
   Genes: WP_041075976.1

4. VNDH 2, EC 1.2.1.64
   H2O + NAD+ + 4-Hydroxybenzaldehyde → 4-Hydroxybenzoate + 2 H+ + NADH  (cytosol)
   Genes: WP_041075976.1

5. 4-hydroxybenzoate--coenzyme A ligase, EC 6.2.1.27
   4-Hydroxybenzoate + ATP + CoA → AMP + Diphosphate + 4 hydroxybenoyl CoA  (cytosol)

6. 4-hydroxybenzoylCoA reducatse
   6 H+ + 4 hydroxybenoyl CoA + Ferredoxin (reduced form 4:2) → H2O + Benzoyl-CoA + Ferredoxin (oxidized form 4:2)  (cytosol)

Subsystem: Aromatic Compound degradation